MapMan bin: Protein modification > dephosphorylation > serine/threonine protein phosphatase superfamily > PPP Fe-Zn-dependent phosphatase families > PP4 phosphatase complex
Species: Ostreococcus lucimarinus
Database: MapMan bin assignment (Mercator4 X4, Ensembl Plants 39)
Identifier: 18.10.1.1.3
Parent bin: Protein modification > dephosphorylation > serine/threonine protein phosphatase superfamily > PPP Fe-Zn-dependent phosphatase families
Child terms with annotated genes: Protein modification > dephosphorylation > serine/threonine protein phosphatase superfamily > PPP Fe-Zn-dependent phosphatase families > PP4 phosphatase complex > catalytic component (PP4c) (1); Protein modification > dephosphorylation > serine/threonine protein phosphatase superfamily > PPP Fe-Zn-dependent phosphatase families > PP4 phosphatase complex > regulatory component (PP4R2L) (1); Protein modification > dephosphorylation > serine/threonine protein phosphatase superfamily > PPP Fe-Zn-dependent phosphatase families > PP4 phosphatase complex > regulatory component (PSY2L) (1)

Protein modification > dephosphorylation > serine/threonine protein phosphatase superfamily > PPP Fe-Zn-dependent phosphatase families > PP4 phosphatase complex > catalytic component (PP4c) (1):
- OSTLU_12475 (hypothetical protein)

Protein modification > dephosphorylation > serine/threonine protein phosphatase superfamily > PPP Fe-Zn-dependent phosphatase families > PP4 phosphatase complex > regulatory component (PP4R2L) (1):
OSTLU_32885

Protein modification > dephosphorylation > serine/threonine protein phosphatase superfamily > PPP Fe-Zn-dependent phosphatase families > PP4 phosphatase complex > regulatory component (PSY2L) (1):
- OSTLU_723 (hypothetical protein)
